# Thiamine metabolism - Ketogulonicigenium robustum
KEGG pathway kro00730
Organism: Ketogulonicigenium robustum (Prokaryotes > Bacteria > Alphaproteobacteria > Ketogulonicigenium)
Projected from a reference pathway through KEGG orthologs, so not all of it need apply to this organism.
Class: Metabolism > Metabolism of cofactors and vitamins

## Reactions
* 4-Amino-5-hydroxymethyl-2-methylpyrimidine diphosphate + 2-(2-Carboxy-4-methylthiazol-5-yl)ethyl phosphate => Thiamin monophosphate. 4-Amino-5-hydroxymethyl-2-methylpyrimidine diphosphate + 2-(2-Carboxy-4-methylthiazol-5-yl)ethyl phosphate <=> Thiamin monophosphate + Diphosphate + CO2 (R10712, EC 2.5.1.3). Catalysed by thiamine-phosphate pyrophosphorylase: thiE (BVG79_01412).
* Glycine => Iminoglycine. Glycine + Oxygen <=> Iminoglycine + Hydrogen peroxide (R07463, EC 1.4.3.19). Catalysed by glycine oxidase: BVG79_00217.
* Thiamin monophosphate => Thiamine. Thiamin monophosphate + H2O <=> Thiamine + Orthophosphate (R02135, EC 3.1.3.1). Catalysed by alkaline phosphatase: phoA (BVG79_p1000037).
* Thiamine => Thiamin diphosphate. ATP + Thiamine <=> AMP + Thiamin diphosphate (R00619, EC 2.7.6.2). Catalysed by thiamine pyrophosphokinase: thiN (BVG79_00560).
* 4-Amino-5-hydroxymethyl-2-methylpyrimidine diphosphate + 4-Methyl-5-(2-phosphooxyethyl)thiazole => Thiamin monophosphate. 4-Amino-5-hydroxymethyl-2-methylpyrimidine diphosphate + 4-Methyl-5-(2-phosphooxyethyl)thiazole <=> Diphosphate + Thiamin monophosphate (R03223, EC 2.5.1.3). Catalysed by thiamine-phosphate pyrophosphorylase: thiE.
* Thiamin diphosphate => Thiamin triphosphate. Thiamin diphosphate + ADP <=> Thiamin triphosphate + AMP (R11319, EC 2.7.4.3). Catalysed by adenylate kinase: adk (BVG79_02191).
* D-Glyceraldehyde 3-phosphate + Pyruvate => 1-Deoxy-D-xylulose 5-phosphate. Pyruvate + D-Glyceraldehyde 3-phosphate <=> 1-Deoxy-D-xylulose 5-phosphate + CO2 (R05636, EC 2.2.1.7). Catalysed by 1-deoxy-D-xylulose-5-phosphate synthase: dxs (BVG79_00177).
* [Enzyme]-cysteine + L-Cysteine => [Enzyme]-S-sulfanylcysteine. [Enzyme]-cysteine + L-Cysteine <=> [Enzyme]-S-sulfanylcysteine + L-Alanine (R07460, EC 2.8.1.7). Catalysed by cysteine desulfurase: iscS (BVG79_01045).
